Pathway: Inositol phosphate metabolism - Priestia aryabhattai
KEGG pathway parh00562
Organism: Priestia aryabhattai (Prokaryotes > Bacteria > Bacilli > Priestia)
Derived from the reference map by orthology, which does not show that the pathway is active here.
Only part of this genome's gene assignments is listed here.
Class: Metabolism > Carbohydrate metabolism

[Reactions]
- 1D-myo-Inositol 3-phosphate => myo-Inositol. 1D-myo-Inositol 3-phosphate + H2O <=> myo-Inositol + Orthophosphate (R01187, EC 3.1.3.25). Catalysed by myo-inositol-1(or 4)-monophosphatase: I5S86_24410.
- Inositol 1-phosphate => myo-Inositol. Inositol 1-phosphate + H2O <=> myo-Inositol + Orthophosphate (R01185, EC 3.1.3.25). Catalysed by myo-inositol-1(or 4)-monophosphatase: I5S86_24410.
- Glycerone phosphate => D-Glyceraldehyde 3-phosphate. D-Glyceraldehyde 3-phosphate <=> Glycerone phosphate (R01015, EC 5.3.1.1). Catalysed by triosephosphate isomerase (TIM): I5S86_04505.
- myo-Inositol 4-phosphate => myo-Inositol. myo-Inositol 4-phosphate + H2O <=> myo-Inositol + Orthophosphate (R01186, EC 3.1.3.25). Catalysed by myo-inositol-1(or 4)-monophosphatase: I5S86_24410.
